Purine nucleoside salvage in Flavobacterium croceum DSM 17960

Class: Purine metabolism. Proteins placed by automatic annotation (unreviewed entries).

Other members. Genes: Q361_11193 (A0A2S4N6P4)
